Carbohydrate metabolism > nucleotide sugar biosynthesis > UDP-N-acetylglucosamine biosynthesis > de novo biosynthesis > glucosamine 6-phosphate N-acetyltransferase
Asparagus officinalis, MapMan bin assignment (PLAZA 5.0)

Identifier: 3.13.9.1.2
Parent bin: Carbohydrate metabolism > nucleotide sugar biosynthesis > UDP-N-acetylglucosamine biosynthesis > de novo biosynthesis

Genes assigned to this bin (2):
- evm.TU.AsparagusV1_09.468.V1.1
- evm.TU.AsparagusV1_05.1234.V1.1
